Organism: Spirodela polyrhiza
Source: MapMan bin assignment (PLAZA 5.0)

Genes assigned to this bin (1):
- Spipo4G0017500

MapMan bin: RNA processing > mRNA silencing > miRNA pathway > HYL1-interacting scaffold factor (CARP9)
Identifier: 16.9.2.4
Parent bin: RNA processing > mRNA silencing > miRNA pathway
